Menaquinone biosynthesis in Amycolatopsis bartoniae

Class: Quinol/quinone metabolism. Proteins placed by automatic annotation (unreviewed entries).

Sub-pathway: menaquinol from 1,4-dihydroxy-2-naphthoate
Step 1 of 2: 1,4-dihydroxy-2-naphthoate polyprenyltransferase (EC 2.5.1.74). Genes: menA (GCM10017566_52920, A0A8H9IX31)
  an all-trans-polyprenyl diphosphate + 1,4-dihydroxy-2-naphthoate + H(+) = a 2-demethylmenaquinol + CO2 + diphosphate [RHEA:26478]
Step 2 of 2: demethylmenaquinone methyltransferase (EC 2.1.1.163). Genes: ubiE (GCM10017566_52750, A0A8H9J162)
  a 2-demethylmenaquinol + S-adenosyl-L-methionine = a menaquinol + S-adenosyl-L-homocysteine + H(+) [RHEA:42640]

Not placed at a step:
Member: o-succinylbenzoate synthase (EC 4.2.1.113). Genes: menC (GCM10017566_15020, A0A8H9IWM8)
  (1R,6R)-6-hydroxy-2-succinyl-cyclohexa-2,4-diene-1-carboxylate = 2-succinylbenzoate + H2O [RHEA:10196]
Member: 2-succinyl-5-enolpyruvyl-6-hydroxy-3-cyclohexene-1-carboxylic-acid synthase (EC 2.2.1.9). Genes: menD (GCM10017566_52880, A0A8H9MFK7)
  isochorismate + 2-oxoglutarate + H(+) = 5-enolpyruvoyl-6-hydroxy-2-succinyl-cyclohex-3-ene-1-carboxylate + CO2 [RHEA:25593]
Member: 1,4-dihydroxy-2-naphthoyl-CoA synthase (EC 4.1.3.36). Genes: menB (GCM10017566_52890, A0A8H9MCJ3)
  2-succinylbenzoyl-CoA + H(+) = 1,4-dihydroxy-2-naphthoyl-CoA + H2O [RHEA:26562]
Other members. Genes: menC (GCM10017566_61920, A0A8H9IYP8), menC (GCM10017566_30530, A0A8H9MDT4)
